MapMan bin: Solute transport > channels > VIC superfamily > voltage-gated calcium cation channel (TPC)
Species: Oryza sativa Japonica Group
Database: MapMan bin assignment (MapMan store resource 541)
Identifier: 24.3.2.1
Parent bin: Solute transport > channels > VIC superfamily

Genes assigned to this bin (1):
- LOC4325272 (two pore calcium channel protein 1-like)
